A KEGG organism pathway
Organism: Pseudomonas palleroniana (Prokaryotes > Bacteria > other Gammaproteobacteria > Pseudomonas)
Genes are placed on KEGG's reference pathway by orthology. The organism may not use every step.

Reaction sequence 1
1) Oxaloacetate + Propanoyl-CoA <=> 2-Methylcitrate. 2-Methylcitrate + CoA <=> Propanoyl-CoA + Oxaloacetate + H2O (R00931, EC 2.3.3.5). Catalysed by 2-methylcitrate synthase: prpC (LDL65_03410).
2) 2-Methylcitrate => 2-Methyl-trans-aconitate. 2-Methylcitrate <=> 2-Methyl-trans-aconitate + H2O (R11263, EC 4.2.1.117). Catalysed by 2-methylcitrate dehydratase (2-methyl-trans-aconitate forming): acnD (LDL65_03405).
3) 2-Methyl-trans-aconitate <=> (Z)-But-2-ene-1,2,3-tricarboxylate (R11264, EC 5.3.3.-). Catalysed by 2-methylaconitate isomerase: prpF (LDL65_03400).
4) (Z)-But-2-ene-1,2,3-tricarboxylate <=> (2S,3R)-3-Hydroxybutane-1,2,3-tricarboxylate. (2S,3R)-3-Hydroxybutane-1,2,3-tricarboxylate <=> (Z)-But-2-ene-1,2,3-tricarboxylate + H2O (R04425, EC 4.2.1.99). Catalysed by aconitate hydratase 2 / 2-methylisocitrate dehydratase: acnB (LDL65_26720); aconitate hydratase A / 2-methylisocitrate dehydratase: acnA (LDL65_19025).
5) (2S,3R)-3-Hydroxybutane-1,2,3-tricarboxylate <=> Succinate. (2S,3R)-3-Hydroxybutane-1,2,3-tricarboxylate <=> Pyruvate + Succinate (R00409, EC 4.1.3.30). Catalysed by isocitrate/methylisocitrate lyase: aceA (LDL65_28310); methylisocitrate lyase: prpB (LDL65_03415).
6) Succinate => Fumarate. Quinone + Succinate <=> Hydroquinone + Fumarate (R02164, EC 1.3.5.1). Catalysed by succinate dehydrogenase flavoprotein subunit: sdhA (LDL65_20150); succinate dehydrogenase iron-sulfur subunit: LDL65_20155; succinate dehydrogenase cytochrome b subunit: sdhC (LDL65_20140); succinate dehydrogenase membrane anchor subunit: sdhD (LDL65_20145).
7) Fumarate => (S)-Malate. (S)-Malate <=> Fumarate + H2O (R01082, EC 4.2.1.2). Catalysed by fumarate hydratase, class I: LDL65_05320; fumarate hydratase, class II: LDL65_01765, LDL65_15685.
8) (S)-Malate => Oxaloacetate. (S)-Malate + Quinone <=> Oxaloacetate + Hydroquinone (R00361, EC 1.1.5.4). Catalysed by malate dehydrogenase (quinone): mqo (LDL65_15830), mqo (LDL65_19290).

Further reactions
  Propanoyl-CoA <=> Propenoyl-CoA. Electron-transferring flavoprotein + Propanoyl-CoA <=> Reduced electron-transferring flavoprotein + Propenoyl-CoA (R04432, EC 1.3.8.1). Catalysed by butyryl-CoA dehydrogenase: LDL65_25755.
  Propenoyl-CoA <=> 3-Hydroxypropionyl-CoA. 3-Hydroxypropionyl-CoA <=> Propenoyl-CoA + H2O (R03045, EC 4.2.1.17). Catalysed by enoyl-CoA hydratase: LDL65_25750; 3-hydroxyacyl-CoA dehydrogenase / enoyl-CoA hydratase / 3-hydroxybutyryl-CoA epimerase: LDL65_03545; 3-hydroxyacyl-CoA dehydrogenase / enoyl-CoA hydratase / 3-hydroxybutyryl-CoA epimerase / enoyl-CoA isomerase: fadB (LDL65_19080).
  3-Oxopropanoate => Acetyl-CoA. 3-Oxopropanoate + CoA + NAD+ <=> Acetyl-CoA + CO2 + NADH + H+ (R00705, EC 1.2.1.18, 1.2.1.27). Catalysed by malonate-semialdehyde dehydrogenase (acetylating) / methylmalonate-semialdehyde dehydrogenase: LDL65_06545, LDL65_14605, LDL65_21845.
  3-Oxopropanoate => Acetyl-CoA. 3-Oxopropanoate + CoA + NADP+ <=> Acetyl-CoA + CO2 + NADPH + H+ (R00706, EC 1.2.1.18). Catalysed by malonate-semialdehyde dehydrogenase (acetylating) / methylmalonate-semialdehyde dehydrogenase: LDL65_06545, LDL65_14605, LDL65_21845.
  Propanoyl-CoA <=> Propionyladenylate. Propionyladenylate + CoA <=> AMP + Propanoyl-CoA (R00926, EC 6.2.1.1). Catalysed by acetyl-CoA synthetase: acs (LDL65_04285), acs (LDL65_06750), LDL65_21650, LDL65_27560.
  Propionyladenylate <=> Propanoate. ATP + Propanoate <=> Diphosphate + Propionyladenylate (R01354, EC 6.2.1.1). Catalysed by acetyl-CoA synthetase: acs, LDL65_21650, LDL65_27560.
  Propanoyl phosphate <=> Propanoyl-CoA. Propanoyl-CoA + Orthophosphate <=> Propanoyl phosphate + CoA (R00921, EC 2.3.1.8). Catalysed by phosphate acetyltransferase: pta (LDL65_15120).
  Thiamin diphosphate + 2-Oxobutanoate => 2-(alpha-Hydroxypropyl)thiamine diphosphate. 2-Oxobutanoate + Thiamin diphosphate <=> 2-(alpha-Hydroxypropyl)thiamine diphosphate + CO2 (R10996, EC 1.2.4.4). Catalysed by 2-oxoisovalerate dehydrogenase E1 component subunit alpha: LDL65_00540; 2-oxoisovalerate dehydrogenase E1 component subunit beta: LDL65_00545.
  2-(alpha-Hydroxypropyl)thiamine diphosphate + Enzyme N6-(lipoyl)lysine <=> Enzyme N6-(S-propyldihydrolipoyl)lysine + Thiamin diphosphate (R10997, EC 1.2.4.4). Catalysed by 2-oxoisovalerate dehydrogenase E1 component subunit alpha: LDL65_00540; 2-oxoisovalerate dehydrogenase E1 component subunit beta: LDL65_00545.
  Enzyme N6-(S-propyldihydrolipoyl)lysine => Enzyme N6-(dihydrolipoyl)lysine + Propanoyl-CoA. Propanoyl-CoA + Enzyme N6-(dihydrolipoyl)lysine <=> CoA + Enzyme N6-(S-propyldihydrolipoyl)lysine (R10998, EC 2.3.1.168). Catalysed by 2-oxoisovalerate dehydrogenase E2 component (dihydrolipoyl transacylase): LDL65_00550.
  Enzyme N6-(dihydrolipoyl)lysine => Enzyme N6-(lipoyl)lysine. Enzyme N6-(dihydrolipoyl)lysine + NAD+ <=> Enzyme N6-(lipoyl)lysine + NADH + H+ (R07618, EC 1.8.1.4). Catalysed by dihydrolipoyl dehydrogenase: lpdA (LDL65_00555), lpdA (LDL65_20170).
  3-Oxopropanoate <=> beta-Alanine. L-Alanine + 3-Oxopropanoate <=> Pyruvate + beta-Alanine (R00907, EC 2.6.1.18). Catalysed by beta-alanine--pyruvate transaminase: LDL65_14600.
  beta-Alanine <=> 3-Oxopropanoate. beta-Alanine + 2-Oxoglutarate <=> 3-Oxopropanoate + L-Glutamate (R00908, EC 2.6.1.19). Catalysed by 4-aminobutyrate aminotransferase / (S)-3-amino-2-methylpropionate transaminase / 5-aminovalerate transaminase: gabT (LDL65_03150), LDL65_16850.
  Acetyl-CoA => Malonyl-CoA. ATP + Acetyl-CoA + HCO3- <=> ADP + Orthophosphate + Malonyl-CoA (R00742, EC 6.4.1.2). Catalysed by acetyl-CoA carboxylase, biotin carboxylase subunit: accC (LDL65_14320); acetyl-CoA carboxylase carboxyl transferase subunit alpha: LDL65_17550; acetyl-CoA carboxylase carboxyl transferase subunit beta: accD (LDL65_01270); acetyl-CoA carboxylase biotin carboxyl carrier protein: accB (LDL65_14325).
  (S)-Methylmalonate semialdehyde => Propanoyl-CoA. (S)-Methylmalonate semialdehyde + CoA + NAD+ <=> Propanoyl-CoA + CO2 + NADH + H+ (R00935, EC 1.2.1.27). Catalysed by malonate-semialdehyde dehydrogenase (acetylating) / methylmalonate-semialdehyde dehydrogenase: LDL65_06545, LDL65_14605, LDL65_21845.
  Succinate <=> Succinyl-CoA. ATP + Succinate + CoA <=> ADP + Orthophosphate + Succinyl-CoA (R00405, EC 6.2.1.5). Catalysed by succinyl-CoA synthetase alpha subunit: sucD (LDL65_20180); succinyl-CoA synthetase beta subunit: sucC (LDL65_20175).

The pathway described above: Propanoate metabolism - Pseudomonas palleroniana
KEGG pathway ppae00640
Class: Metabolism > Carbohydrate metabolism

Modules complete in this genome
  Methylcitrate cycle (M00982)
